Organism: Commensalibacter melissae. Proteins placed by automatic annotation (unreviewed entries).

Other members. Genes: acpP (DK869_05615, A0A318MVL8)

Pathway: KDO(2)-lipid A biosynthesis (glycolipid biosynthesis) in Commensalibacter melissae.
